Aminoacyl-tRNA biosynthesis in unclassified Faecalibacterium (metagenomic species pangenome msp_1846)
Subsystem of Gut microbiome atlas model msp_1846, a genome-scale metabolic model of unclassified Faecalibacterium (metagenomic species pangenome msp_1846). It holds 14 reactions.
The model file names no subsystems; reactions are grouped by the subsystem or pathway that their identifiers have in BiGG, VMH, KEGG or MetaCyc, so a group may be only a fragment of its pathway.

1. L-Tyrosine:tRNA(Tyr) ligase (AMP-forming) (rxn06280), EC 6.1.1.1
   ATP + H+ + L-Tyrosine + tRNA(Tyr) → PPi + AMP + L-Tyrosyl-tRNA(Tyr)  (cytosol)

2. L-Alanine:tRNA(Ala) ligase (AMP-forming) (rxn06300), EC 6.1.1.7
   ATP + L-Alanine + H+ + tRNA(Ala) → PPi + AMP + L-Alanyl-tRNA  (cytosol)

3. L-Arginine:tRNA(Arg) ligase (AMP-forming) (rxn06432), EC 6.1.1.19
   ATP + L-Arginine + H+ + tRNA(Arg) → PPi + AMP + L-Arginyl-tRNA  (cytosol)

4. L-Asparagine:tRNA(Asn) ligase (AMP-forming) (rxn06434), EC 6.1.1.22
   ATP + H+ + L-Asparagine + tRNA(Asn) → PPi + AMP + Asn-tRNA(Asn)  (cytosol)

5. L-Cysteine:tRNA(Cys) ligase (AMP-forming) (rxn06435), EC 6.1.1.16
   ATP + H+ + L-Cysteine + tRNA(Cys) → PPi + AMP + L-Cysteinyl-tRNA(Cys)  (cytosol)

6. L-Glutamine:tRNA(Gln) ligase (AMP-forming) (rxn06437), EC 6.1.1.18
   ATP + L-Glutamine + H+ + tRNA(Gln) → PPi + AMP + Gln-tRNA(Gln)  (cytosol)

7. Glycine:tRNA(Gly) ligase (AMP-forming) (rxn06438), EC 6.1.1.14
   ATP + Glycine + H+ + tRNA(Gly) → PPi + AMP + Glycyl-tRNA(Gly)  (cytosol)

8. L-Isoleucine:tRNA(Ile) ligase (AMP-forming) (rxn06440), EC 6.1.1.5
   ATP + H+ + L-Isoleucine + tRNA(Ile) → PPi + AMP + L-Isoleucyl-tRNA(Ile)  (cytosol)

9. L-Leucine:tRNA(Leu) ligase (AMP-forming) (rxn06441), EC 6.1.1.4
   ATP + H+ + L-Leucine + tRNA(Leu) → PPi + AMP + L-Leucyl-tRNA  (cytosol)

10. L-Methionine:tRNAMet ligase (AMP-forming) (rxn06443), EC 6.1.1.10
   ATP + L-Methionine + H+ + tRNA(Met) → PPi + AMP + L-Methionyl-tRNA  (cytosol)

11. L-Phenylalanine:tRNA(Ala) ligase (AMP-forming) (rxn06444), EC 6.1.1.20
   ATP + L-Phenylalanine + H+ + tRNA(Phe) → PPi + AMP + L-Phenylalanyl-tRNA(Phe)  (cytosol)

12. L-Threonine:tRNA(Thr) ligase (AMP-forming) (rxn06447), EC 6.1.1.3
   ATP + L-Threonine + tRNA(Thr) → PPi + AMP + L-Threonyl-tRNA(Thr)  (cytosol)

13. L-Tryptophan -tRNA(Trp) ligase (AMP-forming) (rxn06448), EC 6.1.1.2
   ATP + L-Tryptophan + H+ + tRNA(Trp) → PPi + AMP + L-Tryptophanyl-tRNA(Trp)  (cytosol)

14. L-Valine:tRNAVal ligase (AMP-forming) (rxn06449), EC 6.1.1.9
   ATP + H+ + L-Valine + tRNA(Val) → PPi + AMP + L-Valyl-tRNA(Val)  (cytosol)